L-tyrosine degradation I

Organism: Boechera stricta
Source: BstrictaCyc enzyme list, placed on PMN pathways by enzyme name (computationally predicted pathway/genome database)

Reaction steps:
1. L-tyrosine + 2-oxoglutarate <=> 3-(4-hydroxyphenyl)pyruvate + L-glutamate (EC 2.6.1.1, 2.6.1.57, 2.6.1.5, 2.6.1.27; TYROSINE-AMINOTRANSFERASE-RXN)
   enzyme: tyrosine aminotransferase, encoded by Bostr.10273s0300, Bostr.15774s0308, Bostr.29044s0019, Bostr.26833s0879, Bostr.20129s0479
2. 3-(4-hydroxyphenyl)pyruvate + dioxygen => CO2 + homogentisate (EC 1.13.11.27; 4-HYDROXYPHENYLPYRUVATE-DIOXYGENASE-RXN)
   enzyme: 4-hydroxyphenylpyruvate dioxygenase, encoded by Bostr.25219s0299
3. dioxygen + homogentisate => H+ + 4-maleyl-acetoacetate (EC 1.13.11.5; HOMOGENTISATE-12-DIOXYGENASE-RXN)
   enzyme: homogentisate oxygenase, encoded by Bostr.26833s0871
4. 4-maleyl-acetoacetate => 4-fumaryl-acetoacetate (EC 5.2.1.2; MALEYLACETOACETATE-ISOMERASE-RXN)
   no enzyme is linked to this step in the database
5. 4-fumaryl-acetoacetate + H2O => fumarate + acetoacetate + H+ (EC 3.7.1.2; FUMARYLACETOACETASE-RXN)
   enzyme: fumarylacetoacetate hydrolase, encoded by Bostr.13671s0255

Genes (8): Bostr.10273s0300, Bostr.15774s0308, Bostr.29044s0019, Bostr.26833s0879, Bostr.20129s0479, Bostr.25219s0299, Bostr.26833s0871, Bostr.13671s0255

Identifier: TYRFUMCAT-PWY
Synonyms: tyrosine fumarate catabolism
Pathway class: L-tyrosine Degradation
Evidence in the reference record: computational

Summary (from the reference record of this pathway):
This pathway of L-tyrosine degradation has been characterized in mammals, some bacteria, and the fungi Aspergillus nidulans and Aspergillus fumigatus [PMID 9734339, 7568087, 15262943, 19028908] and reviewed in [PMID 15581571] and [PMID 11567547]. L-Phenylalanine degradation shares this pathway after its initial hydroxylation to L-tyrosine (see MetaCyc pathway L-phenylalanine degradation I (aerobic)). Aspergillus nidulans also degrades phenylacetate via 2-hydroxyphenylacetate to homogentisate using this pathway [PMID 7673153]. The pathway ends in intermediates of central metabolism, as indicated by the pathway links. Deficiencies of enzymes in this pathway have been associated with several human genetic disorders (as indicated in the comments for the individual enzymes in this pathway). Homogentisate is a central intermediate. In addition to being further catabolized, it can also be a biosynthetic precursor for melanins (in [PMID 8071207]), and is used by higher plants in the biosynthesis of plastoquinone and tocopherols (in [PMID 15157070] and reviewed in [PMID 15581571]) (see MetaCyc pathways plastoquinol-9 biosynthesis I and vitamin E biosynthesis (tocopherols)).

This pathway does not occur in Escherichia coli and Salmonella, which cannot utilize L-tyrosine as a carbon and energy source (McFall, E. and Newman E. G. in [Neidhardt87]). The pathway is also lacking in the yeast Saccharomyces cerevisiae which uses a limited number of carbon sources for growth, but can use most amino acids as sole nitrogen source (in [PMID 15933030]) (see MetaCyc pathways L-phenylalanine degradation II (anaerobic) and L-phenylalanine degradation III).

A variation of this pathway has been reported in some Gram positive bacteria that can degrade L-tyrosine via 2,5-dihydroxyphenylacetate (homoprotocatechuate), rather than homogentisate, to pyruvate and succinate [PMID 931949, 20216]. Another variation has been shown in the gram positive bacterium Nocardia sp. 239 which can degrade L-tyrosine to homogentisate via p-hydroxyphenylpyruvate, p-hydroxyphenylacetaldehyde, and p-hydroxyphenylacetate. D- and L-phenylalanine were similarly degraded by this organism via the corresponding non-hydroxylated compounds [deBoer88a]. There is also evidence that the yeast Yarrowia lipolytica can degrade tyrosine to homogentisate through these intermediates [PMID 11472920]. Among the archaea, however, there is little information regarding aromatic amino acid degradation, even in the well studied hyperthermophile Pyrococcus furiosus (in [PMID 15803651]), although a preliminary pathway has been proposed [PMID 8206994].
